16bestgem Undaria pinnatifida: NAD salvage pathway II (PNC IV cycle)
Organism: Undaria pinnatifida
3 reactions and 4 genes.

1. ATP:nicotinamide-nucleotide adenylyltransferase
   β-nicotinate D-ribonucleotide + ATP + H+ => nicotinate adenine dinucleotide + diphosphate  (cytosol)
   Genes: (UNPIN0639CG0120) or (UNPIN0175CG0090) or (UNPIN0912CG0020)

2. Deamido-NAD+:L-glutamine amido-ligase (AMP-forming)
   ATP + nicotinate adenine dinucleotide + L-glutamine + H2O => NAD+ + H+ + L-glutamate + AMP + diphosphate  (cytosol)
   Genes: UNPIN0002CG0460

3. NAD+ synthase
   ammonium + ATP + nicotinate adenine dinucleotide => AMP + diphosphate + NAD+ + H+  (cytosol)
   Genes: UNPIN0002CG0460